Organism: Rhodococcoides fascians. Proteins placed by automatic annotation (unreviewed entries).

Sub-pathway: 2-hydroxy-3-oxobutyl phosphate from D-ribulose 5-phosphate
Step 1 of 1: 3,4-dihydroxy-2-butanone-4-phosphate synthase (EC 4.1.99.12); GTP cyclohydrolase II (EC 3.5.4.25). Genes: ribBA (A3Q41_03909, A0A143QQE0)
  D-ribulose 5-phosphate = (2S)-2-hydroxy-3-oxobutyl phosphate + formate + H(+) [RHEA:18457]
  GTP + 4 H2O = 2,5-diamino-6-hydroxy-4-(5-phosphoribosylamino)-pyrimidine + formate + 2 phosphate + 3 H(+) [RHEA:23704]

Sub-pathway: 5-amino-6-(D-ribitylamino)uracil from GTP
Step 2 of 4: diaminohydroxyphosphoribosylaminopyrimidine deaminase (EC 3.5.4.26); 5-amino-6-(5-phosphoribosylamino)uracil reductase (EC 1.1.1.193). Genes: ribD_2 (A3Q41_03907, A0A143QQH3)
  2,5-diamino-6-hydroxy-4-(5-phosphoribosylamino)-pyrimidine + H2O + H(+) = 5-amino-6-(5-phospho-D-ribosylamino)uracil + NH4(+) [RHEA:21868]
  5-amino-6-(5-phospho-D-ribitylamino)uracil + NADP(+) = 5-amino-6-(5-phospho-D-ribosylamino)uracil + NADPH + H(+) [RHEA:17845]

Sub-pathway: riboflavin from 2-hydroxy-3-oxobutyl phosphate and 5-amino-6-(D-ribitylamino)uracil
Step 1 of 2: 6,7-dimethyl-8-ribityllumazine synthase (EC 2.5.1.78). Genes: ribH2 (A3Q41_00236, A0A143QES8), ribH (A3Q41_03910, A0A143QRP7)
  (2S)-2-hydroxy-3-oxobutyl phosphate + 5-amino-6-(D-ribitylamino)uracil = 6,7-dimethyl-8-(1-D-ribityl)lumazine + phosphate + 2 H2O + H(+) [RHEA:26152]

Pathway: riboflavin biosynthesis (cofactor biosynthesis) in Rhodococcoides fascians.
